Pathway: D-Amino acid metabolism - Methanothermococcus jasoni
KEGG pathway meax00470
Organism: Methanothermococcus jasoni (Prokaryotes > Archaea > Methanobacteriota > Methanothermococcus)
Projected from a reference pathway through KEGG orthologs, so not all of it need apply to this organism.
Only part of this genome's gene assignments is listed here.
Class: Metabolism > Metabolism of other amino acids

Reactions
* D-Glutamine => D-Glutamate. D-Glutamine + H2O <=> D-Glutamate + Ammonia (R01579, EC 3.5.1.2). Catalysed by phosphoribosylformylglycinamidine synthase subunit PurQ / glutaminase: purQ (Mjas_00905).
* LL-2,6-Diaminoheptanedioate <=> meso-2,6-Diaminoheptanedioate (R02735, EC 5.1.1.7). Catalysed by diaminopimelate epimerase: dapF (Mjas_06170).
